Organism: Ceratophyllum demersum
Source: MapMan bin assignment (PLAZA 5.0)

Genes assigned to this bin (2):
- CDE08G1548
- CDE02G1967

MapMan bin: Multi-process regulation > Programmed Cell Death (PCD) system > PCD regulatory factor (PDCD5)
Identifier: 27.2.8
Parent bin: Multi-process regulation > Programmed Cell Death (PCD) system
